Pentose and glucuronate interconversions - Aphis gossypii (cotton aphid)
KEGG pathway ags00040
Organism: Aphis gossypii (cotton aphid) (Eukaryotes > Animals > Insects > other Insecta)
The steps and any description are KEGG's general ones. This genome's genes are matched to them by orthology.
Class: Metabolism > Carbohydrate metabolism

Glucuronate pathway (uronate pathway) (module M00014, complete in this genome):
1) UDP-glucose <=> UDP-glucuronate. UDP-glucose + H2O + 2 NAD+ <=> UDP-glucuronate + 2 NADH + 2 H+ (R00286, EC 1.1.1.22). Catalysed by UDPglucose 6-dehydrogenase: sgl (114131598).
2) UDP-glucuronate <=> beta-D-Glucuronoside. UDP-glucuronate + ROH <=> UDP + beta-D-Glucuronoside (R01383, EC 2.4.1.17). Catalysed by glucuronosyltransferase: 114119536, 114120693, 114120701, 114120702, 114121380, 114121630, 114121631, 114121644, 114122387, 114122658, 114122849, 114122858, 114122920, 114124293, 114124294, 114126348, 114126400, 114127051, 114127654, 114127696, 114127703, 114128001, 114128095, 114128955, 114129598, 114130208, 114130710, 126548838.
3) beta-D-Glucuronoside => D-Glucuronate. H2O + beta-D-Glucuronoside <=> D-Glucuronate + Alcohol (R01478, EC 3.2.1.31). Catalysed by beta-glucuronidase: 114123789, 114131923.
4) D-Glucuronate <=> L-Gulonate. L-Gulonate + NADP+ <=> D-Glucuronate + NADPH + H+ (R01481, EC 1.1.1.2). Catalysed by alcohol dehydrogenase (NADP+): 114124071, 114124100.
5) L-Gulonate <=> 3-Dehydro-L-gulonate. L-Gulonate + NAD+ <=> 3-Dehydro-L-gulonate + NADH + H+ (R02640, EC 1.1.1.45). Catalysed by L-gulonate 3-dehydrogenase: Had1 (114126889).
6) 3-Dehydro-L-gulonate <=> L-Xylulose. 3-Dehydro-L-gulonate <=> L-Xylulose + CO2 (R01905, EC 4.1.1.34). Catalysed by dehydro-L-gulonate decarboxylase: 114130850.
7) L-Xylulose <=> Xylitol. Xylitol + NADP+ <=> L-Xylulose + NADPH + H+ (R01904, EC 1.1.1.10). Catalysed by L-xylulose reductase: 114128016, 114128017, 114132735.
8) Xylitol <=> D-Xylulose. Xylitol + NAD+ <=> D-Xylulose + NADH + H+ (R01896, EC 1.1.1.14). Catalysed by L-iditol 2-dehydrogenase: 114131026.
9) D-Xylulose <=> D-Xylulose 5-phosphate. ATP + D-Xylulose <=> ADP + D-Xylulose 5-phosphate (R01639, EC 2.7.1.17). Catalysed by xylulokinase: 114120813.

Further reactions:
D-Glucose 1-phosphate => UDP-glucose. UTP + D-Glucose 1-phosphate <=> Diphosphate + UDP-glucose (R00289, EC 2.7.7.9). Catalysed by UTP--glucose-1-phosphate uridylyltransferase: UGP (114119298).
Xylitol <=> D-Xylose. Xylitol + NADP+ <=> D-Xylose + NADPH + H+ (R01431, EC 1.1.1.21). Catalysed by aldehyde reductase: 114124075, 114124076.
D-Xylose => D-Xylonolactone. D-Xylose + NADP+ <=> D-Xylonolactone + NADPH + H+ (R01430, EC 1.1.1.179). Catalysed by dihydrodiol dehydrogenase / D-xylose 1-dehydrogenase (NADP): 114122664, 114131068.
D-Ribulose 5-phosphate <=> D-Xylulose 5-phosphate (R01529, EC 5.1.3.1). Catalysed by ribulose-phosphate 3-epimerase: Rpe (114126335).
D-Ribulose <=> D-Ribulose 5-phosphate. ATP + D-Ribulose <=> ADP + D-Ribulose 5-phosphate (R01526, EC 2.7.1.47). Catalysed by D-ribulokinase: 114128004.
L-Arabitol <=> L-Arabinose. L-Arabitol + NAD+ <=> L-Arabinose + NADH + H+ (R01758, EC 1.1.1.21). Catalysed by aldehyde reductase: 114124075, 114124076.
L-Arabitol <=> L-Arabinose. L-Arabitol + NADP+ <=> L-Arabinose + NADPH + H+ (R01759, EC 1.1.1.21). Catalysed by aldehyde reductase: 114124075, 114124076.

Modules complete in this genome:
Glucuronate pathway (uronate pathway) (M00014)
